# Ubiquitin mediated proteolysis - Neodiprion pinetum (white pine sawfly)
KEGG pathway npt04120
Organism: Neodiprion pinetum (white pine sawfly) (Eukaryotes > Animals > Insects > Hymenoptera)
Genes are placed on KEGG's reference pathway by orthology. The organism may not use every step.
Class: Genetic Information Processing > Folding, sorting and degradation

Protein ubiquitination plays an important role in eukaryotic cellular processes. It mainly functions as a signal for 26S proteasome dependent protein degradation. The addition of ubiquitin to proteins being degraded is performed by a reaction cascade consisting of three enzymes, named E1 (ubiquitin activating enzyme), E2 (ubiquitin conjugating enzyme), and E3 (ubiquitin ligase). Each E3 has specificity to its substrate, or proteins to be targeted by ubiquitination. Many E3s are discovered in eukaryotes and they are classified into four types: HECT type, U-box type, single RING-finger type, and multi-subunit RING-finger type. Multi-subunit RING-finger E3s are exemplified by cullin-Rbx E3s and APC/C. They consist of a RING-finger-containing subunit (RBX1 or RBX2) that functions to bind E2s, a scaffold-like cullin molecule, adaptor proteins, and a target recognizing subunit that binds substrates.

## Genes
- Ubi-p63E (124214722): polyubiquitin-A [K08770]
- RpL40 (124214205): ubiquitin-ribosomal protein eL40 fusion protein [K02927]
- RpS27A (124220199): ubiquitin-ribosomal protein eS31 fusion protein [K02977]
- Uba1 (124220554): ubiquitin-like modifier-activating enzyme 1 [K03178; EC 6.2.1.45]
- Aos1 (124220208): SUMO-activating enzyme subunit 1 [K10684; EC 6.2.1.45]
- Uba2 (124214885): SUMO-activating enzyme subunit 2 [K10685; EC 6.2.1.45]
- Uba3 (124221336): NEDD8-activating enzyme E1 catalytic subunit [K10686; EC 6.2.1.64]
- Ubc6 (124216950): ubiquitin-conjugating enzyme E2-17 kDa isoform X1 [K10573; EC 2.3.2.23]
- vih (124214513): ubiquitin-conjugating enzyme E2 [K06688; EC 2.3.2.23]
